A KEGG organism pathway
Organism: Orrella marina (Prokaryotes > Bacteria > Betaproteobacteria > Orrella)
Derived from the reference map by orthology, which does not show that the pathway is active here.

## Genes
- mutS (DBV39_07730): DNA mismatch repair protein MutS [K03555]
- DBV39_17830: DNA mismatch repair endonuclease MutL [K03572]
- DBV39_06070: DNA helicase II [K03657; EC 5.6.2.4]
- xseA (DBV39_06155): exodeoxyribonuclease VII large subunit [K03601; EC 3.1.11.6]
- DBV39_01455: exodeoxyribonuclease VII small subunit [K03602; EC 3.1.11.6]
- recJ (DBV39_05920): single-stranded-DNA-specific exonuclease RecJ [K07462; EC 3.1.-.-]
- DBV39_19205: single-stranded DNA-binding protein [K03111]
- DBV39_13905: single-stranded DNA-binding protein [K03111]
- DBV39_02515: single-stranded DNA-binding protein [K03111]
- DBV39_01645: DNA polymerase III subunit alpha [K02337; EC 2.7.7.7]
- DBV39_14335: DNA polymerase III subunit beta [K02338; EC 2.7.7.7]
- dnaX (DBV39_17880): DNA polymerase III, subunit gamma and tau [K02343; EC 2.7.7.7]
- DBV39_08535: DNA polymerase III subunit delta [K02340; EC 2.7.7.7]
- holB (DBV39_05420): DNA polymerase III subunit delta' [K02341; EC 2.7.7.7]
- DBV39_19145: DNA polymerase III subunit epsilon [K02342; EC 2.7.7.7]
- DBV39_02985: DNA polymerase III subunit epsilon [K02342; EC 2.7.7.7]
- DBV39_18640: hypothetical protein [K02342; EC 2.7.7.7]
- DBV39_08675: DNA polymerase III subunit chi [K02339; EC 2.7.7.7]
- ligA (DBV39_10430): DNA ligase [K01972; EC 6.5.1.2]

Name of this pathway: Mismatch repair - Orrella marina
KEGG pathway boz03430
Class: Genetic Information Processing > Replication and repair

DNA mismatch repair (MMR) is a highly conserved biological pathway that plays a key role in maintaining genomic stability. MMR corrects DNA mismatches generated during DNA replication, thereby preventing mutations from becoming permanent in dividing cells. MMR also suppresses homologous recombination and was recently shown to play a role in DNA damage signaling. Defects in MMR are associated with genome-wide instability, predisposition to certain types of cancer including HNPCC, resistance to certain chemotherapeutic agents, and abnormalities in meiosis and sterility in mammalian systems. The Escherichia coli MMR pathway has been extensively studied and is well characterized. In E. coli, the mismatch-activated MutS-MutL-ATP complex licenses MutH to incise the nearest unmethylated GATC sequence. UvrD and an exonuclease generate a gap. This gap is filled by pol III and DNA ligase. The GATC sites are then methylated by Dam. Several human MMR proteins have been identified based on their homology to E. coli MMR proteins. These include human homologs of MutS and MutL. Although E. coli MutS and MutL proteins are homodimers, human MutS and MutL homologs are heterodimers. The role of hemimethylated dGATC sites as a signal for strand discrimination is not conserved from E. coli to human. Human MMR is presumed to be nick-directed in vivo, and is thought to discriminate daughter and template strands using a strand-specific nick.
